One subsystem of Pseudogracilibacillus_sp__MAG_01__testmultiplegenomes_RAST_fbamodel_SEED_model (TheMEMOLab/SalmonMicrobialGenomeAtlas_SMGA), a genome-scale metabolic model of Pseudogracilibacillus sp.: 16 reactions.
The model file names no subsystems; reactions are grouped by the subsystem or pathway that their identifiers have in BiGG, VMH, KEGG or MetaCyc, so a group may be only a fragment of its pathway.

reaction | equation | compartment | EC | gene rule | PMID
D glycero beta D manno heptose 7 phosphate aldose ketose isomerase | Sedoheptulose7-phosphate => D-Glycero-D-manno-heptose7-phosphate | cytosol_0 | 5.3.1.28 | unknown gene | -
ATP D glycero beta D manno heptose 7 phosphate 1 phosphotransferase | D-Glycero-D-manno-heptose7-phosphate + ATP => D-Glycero-D-manno-heptose1-7-bisphosphate + H+ + ADP | cytosol_0 | 2.7.1.167 | unknown gene | -
D glycero beta D manno heptose 1 7 bisphosphate 7 phosphohydrolase | D-Glycero-D-manno-heptose1-7-bisphosphate + H2O => D-Glycero-D-manno-heptose1-phosphate + Phosphate | cytosol_0 | 3.1.3.82 | unknown gene | -
ATP D glycero beta D manno heptose 1 phosphate adenylyltransferase | D-Glycero-D-manno-heptose1-phosphate + ATP => ADP-D-glycero-D-manno-heptose + PPi | cytosol_0 | 2.7.7.70 | unknown gene | -
ADP-D-glycero-D-manno-heptose 6-epimerase | ADP-D-glycero-D-manno-heptose => ADP-L-glycero-D-manno-heptose | cytosol_0 | 5.1.3.20 | unknown gene | -
CTP:3-deoxy-D-manno-octulosonate cytidylyltransferase | CTP + KDO => CMP-KDO + H+ + PPi | cytosol_0 | 2.7.7.38 | unknown gene | -
CMP 3 deoxy D manno oct 2 ulosonate KDO lipid IVA 3 deoxy D manno oct 2 ulosonate transferase | KDO-lipid IV(A) + CMP-KDO => CMP + kdo2-lipid iva + H+ | cytosol_0 | 2.4.99.13 | unknown gene | -
Endotoxin Synthesis (lauroyl transferase) | kdo2-lipid iva + Dodecanoyl-ACP => ACP + Lauroyl-KDO2-lipid IV(A) | cytosol_0 | 2.3.1.-, 2.3.1.241 | unknown gene | -
Endotoxin Synthesis (myristoyl transferase) | Myristoyl-ACP + Lauroyl-KDO2-lipid IV(A) => kdo2-lipid a + ACP | cytosol_0 | 2.3.1.- | unknown gene | -
CMP 3 deoxy D manno oct 2 ulosonate lipid IVA 3 deoxy D manno oct 2 ulosonate transferase | Lipid IV(A) + CMP-KDO => CMP + KDO-lipid IV(A) + H+ | cytosol_0 | 2.4.99.12 | unknown gene | -
3 Hydroxytetradecanoly acyl carrier protein UDP N acetyl glucosamine 3 O 3 hydroxytetradecanoyltransferase | UDP-N-acetylglucosamine + H+ + HMA => ACP + UDP-3-O-(beta-hydroxymyristoyl)-N-acetylglucosamine | cytosol_0 | 2.3.1.129 | unknown gene | -
UDP 3 O 3R 3 hydroxymyristoyl N acetylglucosamine amidohydrolase | H2O + UDP-3-O-(beta-hydroxymyristoyl)-N-acetylglucosamine => Acetate + UDP-3-O-(beta-hydroxymyristoyl)-D-glucosamine | cytosol_0 | 3.5.1.108 | unknown gene | -
3R 3 hydroxymyristoyl acyl carrier protein UDP 3 O 3R 3 hydroxymyristoyl alpha D glucosamine N acetyltransferase | UDP-3-O-(beta-hydroxymyristoyl)-D-glucosamine + HMA => ACP + UDP-2,3-bis(3-hydroxytetradecanoyl)glucosamine | cytosol_0 | 2.3.1.191 | unknown gene | -
UDP 2 3 bis3R 3 hydroxymyristoyl alpha D glucosamine 2 3 bis3R 3 hydroxymyristoyl beta D glucosaminyl 1 phosphate phosphohydrolase | UDP-2,3-bis(3-hydroxytetradecanoyl)glucosamine + H2O => UMP + 2 H+ + Lipid X | cytosol_0 | 3.6.1.54 | unknown gene | -
UDP 2 3 bis3 hydroxytetradecanoylglucosamine 2 3 bis 3 hydroxytetradecanoyl alpha D glucosaminyl 1 phosphate 2 3 bis3 hydroxytetradecanoyl glucosaminyltransferase | Lipid X + UDP-2,3-bis(3-hydroxytetradecanoyl)glucosamine => UDP + Lipid A disaccharide | cytosol_0 | 2.4.1.182 | unknown gene | -
ATP 2 3 2 3 tetrakis3 hydroxytetradecanoyl D glucosaminyl beta D 1 6 glucosaminyl alpha phosphate 4 O phosphotransferase | Lipid A disaccharide + ATP => H+ + ADP + Lipid IV(A) | cytosol_0 | 2.7.1.130 | unknown gene | -

Subsystem: Lipopolysaccharide biosynthesis